Anaplerotic Reactions in Micrococcus terreus CGMCC 1 7054
Subsystem of EMBL GEMs Micrococcus terreus CGMCC 1 7054, a genome-scale metabolic model of Micrococcus terreus CGMCC 1 7054. It holds 5 reactions and 6 genes.
The model file names no subsystems; reactions are grouped by the subsystem or pathway that their identifiers have in BiGG, VMH, KEGG or MetaCyc, so a group may be only a fragment of its pathway.

1. Isocitrate lyase (ICL), EC 4.1.3.1
   Isocitrate → Glyoxylate + Succinate  (cytosol)
   Genes: WP_091697652.1

2. Malate synthase (MALS), EC 2.3.3.9
   Acetyl-CoA + Glyoxylate + H2O → CoA + H+ + L-Malate  (cytosol)
   Genes: WP_091697654.1

3. Inorganic diphosphatase (PPA), EC 3.6.1.1
   H2O + Diphosphate → H+ + 2 Phosphate  (cytosol)
   Genes: WP_091695998.1 or WP_091697167.1 or WP_091698912.1

4. Inorganic triphosphatase (PPA2), EC 3.6.1.25
   H2O + Inorganic triphosphate → H+ + Phosphate + Diphosphate  (cytosol)
   Genes: WP_091695998.1

5. Phosphoenolpyruvate carboxykinase (PPCK), EC 4.1.1.49
   ATP + Oxaloacetate → ADP + CO2 + Phosphoenolpyruvate  (cytosol)
   Genes: WP_091699179.1

Genes: WP_091697652.1, WP_091697654.1, WP_091695998.1, WP_091697167.1, WP_091698912.1, WP_091699179.1